Target: Ap4b1
Organism: Rattus norvegicus (translated from human by orthology)
Evidence: text mining, prediction, high-throughput screens or automatic expansion of pathway diagrams; not curated as such by hand
Identifier: A0A8I6A896

Text-mined or predicted regulation:
Transcription factors without a cited paper, each regulates transcription of Ap4b1: A0A8I5ZMQ8 [ENCODE-proximal, PAZAR, DoRothEA confidence D]; A6IQQ6, A6KIC0, Cebpz, Kmt2b, Tgif2 [ReMap, DoRothEA confidence D]; A6IXY6, A6JIQ4, Myc, Rad21, Tal1 [ENCODE-proximal]; Ets1, Fos, Tfap2c [PAZAR, DoRothEA confidence D]